A KEGG organism pathway
Organism: Meiothermus ruber DSM 1279 (Prokaryotes > Bacteria > Deinococcota > Meiothermus)
Projected from a reference pathway through KEGG orthologs, so not all of it need apply to this organism.

Reactions
* UDP-N-acetyl-alpha-D-glucosamine => UDP-3-O-(3-hydroxytetradecanoyl)-N-acetylglucosamine. (3R)-3-Hydroxytetradecanoyl-[acyl-carrier protein] + UDP-N-acetyl-alpha-D-glucosamine <=> Acyl-carrier protein + UDP-3-O-(3-hydroxytetradecanoyl)-N-acetylglucosamine (R04567, EC 2.3.1.129). Catalysed by UDP-N-acetylglucosamine acyltransferase: Mrub_2764.
* UDP-3-O-(3-hydroxytetradecanoyl)-N-acetylglucosamine => UDP-3-O-(3-hydroxytetradecanoyl)-D-glucosamine. UDP-3-O-(3-hydroxytetradecanoyl)-N-acetylglucosamine + H2O <=> UDP-3-O-(3-hydroxytetradecanoyl)-D-glucosamine + Acetate (R04587, EC 3.5.1.108). Catalysed by UDP-3-O-[3-hydroxymyristoyl] N-acetylglucosamine deacetylase: Mrub_2767.
* UDP-3-O-(3-hydroxytetradecanoyl)-D-glucosamine => UDP-2,3-bis(3-hydroxytetradecanoyl)glucosamine. UDP-3-O-(3-hydroxytetradecanoyl)-D-glucosamine + (3R)-3-Hydroxytetradecanoyl-[acyl-carrier protein] <=> UDP-2,3-bis(3-hydroxytetradecanoyl)glucosamine + Acyl-carrier protein (R04550, EC 2.3.1.191). Catalysed by UDP-3-O-[3-hydroxymyristoyl] glucosamine N-acyltransferase: Mrub_2768.

Other genes on the map
* Mrub_0895: O-antigen polymerase [K02847; EC 2.4.99.26]

The pathway described above: Lipopolysaccharide biosynthesis - Meiothermus ruber DSM 1279
KEGG pathway mrb00540
Class: Metabolism > Glycan biosynthesis and metabolism

Lipopolysaccharide (LPS) is the major component of the outer membrane of Gram-negative bacteria consisting of three domains: a hydrophobic anchor called lipid A, a non-repeating core oligosaccharide (OS) and a repetitive glycan polymer called O-antigen or O-polysaccharide (O-PS). The enzymes for the biosynthesis of lipid A are well conserved among Gram-negative bacterial species. The core OS connecting lipid A with O-antigen is divided into inner and outer parts. Five core types, K-12 and R1-R4, are identified in Escherichia coli, with the common inner part composed of Kdo (ketodeoxyoctulosonic acid) and Hep (heptose) residues and the outer part made of various sugar residues. O-antigen is the most variable part used for serotyping of pathogenic Escherichia coli, where about 170 types are known. All three domains are involved in toxicity, pathogenicity, antimicrobial resistance and other activities.
